One subsystem of EMBL GEMs Nitrobacter winogradskyi Nb 255, a genome-scale metabolic model of Nitrobacter winogradskyi Nb 255: 4 reactions and 7 genes.
The model file names no subsystems; reactions are grouped by the subsystem or pathway that their identifiers have in BiGG, VMH, KEGG or MetaCyc, so a group may be only a fragment of its pathway.

1. Cyanate aminohydrolase, EC 4.2.1.104
   Cyanate + 3 H+ + Bicarbonate → 2 CO2 + Ammonium  (cytosol)
   Genes: WP_011314583.1

2. GLYCL 2, EC 2.1.2.10
   CO2 + 5,10-Methylenetetrahydrofolate + Nicotinamide adenine dinucleotide - reduced + Ammonium → Glycine + Nicotinamide adenine dinucleotide + 5,6,7,8-Tetrahydrofolate  (cytosol)
   Genes: WP_011314573.1

3. Nitrate reductase (Cytochrome c) periplasmic
   4 H+ [cytosol] + Nitrate [cytosol] + 2 Ferrocytochrome C [cytosol] → H2O [cytosol] + Nitrite [cytosol] + 2 H+ [periplasm] + 2 Ferricytochrome c [cytosol]
   Genes: WP_011314087.1 and WP_011314088.1 and WP_011314090.1 and WP_011314091.1 and WP_011314092.1

4. Nitrite Reductase (Ubiquinole-8, periplasm)
   3 Ubiquinol-8 [cytosol] + 2 H+ [periplasm] + Nitrite [periplasm] → 3 Ubiquinone-8 [cytosol] + 2 H2O [periplasm] + Ammonium [periplasm]

Genes: WP_011314583.1, WP_011314573.1, WP_011314087.1, WP_011314088.1, WP_011314090.1, WP_011314091.1, WP_011314092.1

Subsystem: Nitrogen metabolism